One subsystem of EMBL GEMs Corynebacterium crudilactis JZ16, a genome-scale metabolic model of Corynebacterium crudilactis JZ16: 10 reactions and 13 genes.
The model file names no subsystems; reactions are grouped by the subsystem or pathway that their identifiers have in BiGG, VMH, KEGG or MetaCyc, so a group may be only a fragment of its pathway.

reaction | equation | compartment | EC | gene rule | PMID
Phosphoribosylpyrophosphate synthetase | ATP + Alpha-D-Ribose 5-phosphate ⇌ AMP + H+ + 5-Phospho-alpha-D-ribose 1-diphosphate | cytosol | 2.7.6.1 | WP_066565075.1 | -
ATP phosphoribosyltransferase | ATP + 5-Phospho-alpha-D-ribose 1-diphosphate → Diphosphate + 1-(5-Phosphoribosyl)-ATP | cytosol | 2.4.2.17 | WP_066565696.1 | -
Phosphoribosyl-ATP pyrophosphatase | H2O + 1-(5-Phosphoribosyl)-ATP → H+ + Diphosphate + 1-(5-Phosphoribosyl)-AMP | cytosol | 3.6.1.31 | WP_066565697.1 | -
Phosphoribosyl-AMP cyclohydrolase | H2O + 1-(5-Phosphoribosyl)-AMP → 1-(5-Phosphoribosyl)-5-[(5-phosphoribosylamino)methylideneamino]imidazole-4-carboxamide | cytosol | 3.5.4.19 | WP_066566542.1 | -
1-(5-phosphoribosyl)-5-[(5-phosphoribosylamino)methylideneamino)imidazole-4-carboxamide isomerase | 1-(5-Phosphoribosyl)-5-[(5-phosphoribosylamino)methylideneamino]imidazole-4-carboxamide ⇌ 5-[(5-phospho-1-deoxyribulos-1-ylamino)methylideneamino]-1-(5-phosphoribosyl)imidazole-4-carboxamide | cytosol | 5.3.1.16 | WP_066566550.1 | -
Imidazole-glycerol-3-phosphate synthase | L-Glutamine + 5-[(5-phospho-1-deoxyribulos-1-ylamino)methylideneamino]-1-(5-phosphoribosyl)imidazole-4-carboxamide → 5-Amino-1-(5-Phospho-D-ribosyl)imidazole-4-carboxamide + D-erythro-1-(Imidazol-4-yl)glycerol 3-phosphate + L-Glutamate + H+ | cytosol | 4.1.3.- | WP_066566543.1 | -
Imidazoleglycerol-phosphate dehydratase | D-erythro-1-(Imidazol-4-yl)glycerol 3-phosphate → H2O + 3-(Imidazol-4-yl)-2-oxopropyl phosphate | cytosol | 4.2.1.19 | WP_066566559.1 | -
Histidinol-phosphate transaminase | L-Glutamate + 3-(Imidazol-4-yl)-2-oxopropyl phosphate → 2-Oxoglutarate + L-Histidinol phosphate | cytosol | 2.6.1.9 | WP_038582141.1 or WP_066566562.1 | -
Histidinol-phosphatase | H2O + L-Histidinol phosphate → L-Histidinol + Phosphate | cytosol | 3.1.3.15 | WP_074025401.1 | -
Histidinol dehydrogenase | H2O + L-Histidinol + 2 NAD+ → 3 H+ + L-Histidine + 2 NADH | cytosol | 1.1.1.23 | WP_066566564.1 or WP_066567464.1 or WP_066567510.1 | -

Subsystem: Histidine metabolism